Thiamine diphosphate biosynthesis in Poseidonocella pacifica

Class: Cofactor biosynthesis. Proteins placed by automatic annotation (unreviewed entries).

Member: thiazole synthase (EC 2.8.1.10). Genes: thiG (SAMN05421688_2974, A0A1I0YF52)
  [ThiS sulfur-carrier protein]-C-terminal-Gly-aminoethanethioate + 2-iminoacetate + 1-deoxy-D-xylulose 5-phosphate = [ThiS sulfur-carrier protein]-C-terminal Gly-Gly + 2-[(2R,5Z)-2-carboxy-4-methylthiazol-5(2H)-ylidene]ethyl phosphate + 2 H2O + H(+) [RHEA:26297]
Member: aminopyrimidine aminohydrolase (EC 3.5.99.2). Genes: SAMN05421688_2970 (A0A1I0YDZ4)
  4-amino-5-aminomethyl-2-methylpyrimidine + H2O = 4-amino-5-hydroxymethyl-2-methylpyrimidine + NH4(+) [RHEA:31799]
  thiamine + H2O = 5-(2-hydroxyethyl)-4-methylthiazole + 4-amino-5-hydroxymethyl-2-methylpyrimidine + H(+) [RHEA:17509]
Other members. Genes: SAMN05421688_2977 (A0A1I0YFB7)
